Organism: Gossypium hirsutum
Source: MapMan bin assignment (PLAZA 5.0)

Genes assigned to this bin (3):
- Gohir.D01G101878
- Gohir.D02G130401
- Gohir.A09G041060

MapMan bin: Photosynthesis > photophosphorylation > photosystem II > photosynthetic acclimation > non-photochemical quenching (NPQ) > qE/qZ-type quenching > regulatory protein (YCF10)
Identifier: 1.1.1.5.3.1.6
Parent bin: Photosynthesis > photophosphorylation > photosystem II > photosynthetic acclimation > non-photochemical quenching (NPQ) > qE/qZ-type quenching
